Pathway: Biotin metabolism - Kluyvera cryocrescens
KEGG pathway kcy00780
Organism: Kluyvera cryocrescens (Prokaryotes > Bacteria > Enterobacteria > Kluyvera)
The steps and any description are KEGG's general ones. This genome's genes are matched to them by orthology.
Class: Metabolism > Metabolism of cofactors and vitamins

[Pimeloyl-ACP biosynthesis, BioC-BioH pathway, malonyl-ACP => pimeloyl-ACP (module M00572, complete in this genome)]
1) Malonyl-[acyl-carrier protein] => Malonyl-[acp] methyl ester. S-Adenosyl-L-methionine + Malonyl-[acyl-carrier protein] <=> S-Adenosyl-L-homocysteine + Malonyl-[acp] methyl ester (R09543, EC 2.1.1.197). Catalysed by malonyl-CoA O-methyltransferase: bioC (RIN60_16050).
2) Malonyl-[acp] methyl ester => 3-Ketoglutaryl-[acp] methyl ester. Malonyl-[acp] methyl ester + Malonyl-[acyl-carrier protein] <=> 3-Ketoglutaryl-[acp] methyl ester + CO2 + Acyl-carrier protein (R10115, EC 2.3.1.179, 2.3.1.41). Catalysed by 3-oxoacyl-[acyl-carrier-protein] synthase I: fabB (RIN60_07030), RIN60_14555; 3-oxoacyl-[acyl-carrier-protein] synthase II: fabF (RIN60_13715), RIN60_14570.
3) 3-Ketoglutaryl-[acp] methyl ester => 3-Hydroxyglutaryl-[acp] methyl ester. 3-Ketoglutaryl-[acp] methyl ester + NADPH + H+ <=> 3-Hydroxyglutaryl-[acp] methyl ester + NADP+ (R10116, EC 1.1.1.100). Catalysed by 3-oxoacyl-[acyl-carrier protein] reductase: RIN60_09575, fabG (RIN60_13725), RIN60_14380, RIN60_14565.
4) 3-Hydroxyglutaryl-[acp] methyl ester => Enoylglutaryl-[acp] methyl ester. 3-Hydroxyglutaryl-[acp] methyl ester <=> Enoylglutaryl-[acp] methyl ester + H2O (R10117, EC 4.2.1.59). Catalysed by 3-hydroxyacyl-[acyl-carrier-protein] dehydratase: fabZ (RIN60_18525).
5) Enoylglutaryl-[acp] methyl ester => Glutaryl-[acp] methyl ester. Enoylglutaryl-[acp] methyl ester + NADPH + H+ <=> Glutaryl-[acp] methyl ester + NADP+ (R10118, EC 1.3.1.10). Catalysed by enoyl-[acyl-carrier protein] reductase I: fabI (RIN60_12830).
6) Glutaryl-[acp] methyl ester => 3-Ketopimeloyl-[acp] methyl ester. Glutaryl-[acp] methyl ester + Malonyl-[acyl-carrier protein] <=> 3-Ketopimeloyl-[acp] methyl ester + CO2 + Acyl-carrier protein (R10119, EC 2.3.1.179, 2.3.1.41). Catalysed by 3-oxoacyl-[acyl-carrier-protein] synthase I: fabB, RIN60_14555; 3-oxoacyl-[acyl-carrier-protein] synthase II: fabF, RIN60_14570.
7) 3-Ketopimeloyl-[acp] methyl ester => 3-Hydroxypimeloyl-[acp] methyl ester. 3-Ketopimeloyl-[acp] methyl ester + NADPH + H+ <=> 3-Hydroxypimeloyl-[acp] methyl ester + NADP+ (R10120, EC 1.1.1.100). Catalysed by 3-oxoacyl-[acyl-carrier protein] reductase: RIN60_09575, fabG, RIN60_14380, RIN60_14565.
8) 3-Hydroxypimeloyl-[acp] methyl ester => Enoylpimeloyl-[acp] methyl ester. 3-Hydroxypimeloyl-[acp] methyl ester <=> Enoylpimeloyl-[acp] methyl ester + H2O (R10121, EC 4.2.1.59). Catalysed by 3-hydroxyacyl-[acyl-carrier-protein] dehydratase: fabZ.
9) Enoylpimeloyl-[acp] methyl ester => Pimeloyl-[acyl-carrier protein] methyl ester. Enoylpimeloyl-[acp] methyl ester + NADPH + H+ <=> Pimeloyl-[acyl-carrier protein] methyl ester + NADP+ (R10122, EC 1.3.1.10). Catalysed by enoyl-[acyl-carrier protein] reductase I: fabI.
10) Pimeloyl-[acyl-carrier protein] methyl ester => Pimeloyl-[acyl-carrier protein]. Pimeloyl-[acyl-carrier protein] methyl ester + H2O <=> Pimeloyl-[acyl-carrier protein] + Methanol (R09725, EC 3.1.1.85). Catalysed by pimeloyl-[acyl-carrier protein] methyl ester esterase: bioH (RIN60_01725).

[Biotin biosynthesis, pimeloyl-ACP/CoA => biotin (module M00123, complete in this genome)]
1) Pimeloyl-[acyl-carrier protein] => 8-Amino-7-oxononanoate. Pimeloyl-[acyl-carrier protein] + L-Alanine <=> 8-Amino-7-oxononanoate + Acyl-carrier protein + CO2 (R10124, EC 2.3.1.47). Catalysed by 8-amino-7-oxononanoate synthase: bioF (RIN60_16055).
2) New starting compound: Pimeloyl-CoA => 8-Amino-7-oxononanoate. Pimeloyl-CoA + L-Alanine <=> 8-Amino-7-oxononanoate + CoA + CO2 (R03210, EC 2.3.1.47). Catalysed by 8-amino-7-oxononanoate synthase: bioF.
3) 8-Amino-7-oxononanoate => 7,8-Diaminononanoate. S-Adenosyl-L-methionine + 8-Amino-7-oxononanoate <=> S-Adenosyl-4-methylthio-2-oxobutanoate + 7,8-Diaminononanoate (R03231, EC 2.6.1.62). Catalysed by adenosylmethionine---8-amino-7-oxononanoate aminotransferase: bioA (RIN60_16065).
4) 7,8-Diaminononanoate => Dethiobiotin. ATP + 7,8-Diaminononanoate + CO2 <=> ADP + Orthophosphate + Dethiobiotin (R03182, EC 6.3.3.3). Catalysed by dethiobiotin synthetase: bioD (RIN60_10810), bioD (RIN60_16045).
5) Dethiobiotin => Biotin. Dethiobiotin + Sulfur donor + 2 S-Adenosyl-L-methionine + 2 e- + 2 H+ <=> Biotin + 2 L-Methionine + 2 5'-Deoxyadenosine (R01078, EC 2.8.1.6). Catalysed by biotin synthase: bioB (RIN60_16060).

[Further reactions]
8-Amino-7-(carboxyamino)nonanoate => Dethiobiotin. 8-Amino-7-(carboxyamino)nonanoate + ATP <=> Dethiobiotin + ADP + Orthophosphate (R12934, EC 6.3.3.3). Catalysed by dethiobiotin synthetase: bioD.
Biotin => Biotinyl-5'-AMP. ATP + Biotin <=> Diphosphate + Biotinyl-5'-AMP (R01074, EC 6.3.4.15). Catalysed by BirA family transcriptional regulator, biotin operon repressor / biotin---[acetyl-CoA-carboxylase] ligase: birA (RIN60_21515).
Biotinyl-5'-AMP => Holo-[carboxylase]. Biotinyl-5'-AMP + Apo-[carboxylase] <=> AMP + Holo-[carboxylase] (R05145, EC 6.3.4.15). Catalysed by BirA family transcriptional regulator, biotin operon repressor / biotin---[acetyl-CoA-carboxylase] ligase: birA.
Biotin sulfoxide => Biotin. Biotin sulfoxide + NADPH + H+ <=> Biotin + NADP+ + H2O (R10127, EC 1.-.-.-). Catalysed by biotin/methionine sulfoxide reductase: RIN60_01150.

[Modules complete in this genome]
Biotin biosynthesis, pimeloyl-ACP/CoA => biotin (M00123)
Pimeloyl-ACP biosynthesis, BioC-BioH pathway, malonyl-ACP => pimeloyl-ACP (M00572)
